Pathway: Glutathione metabolism - Mycobacterium saskatchewanense
KEGG pathway msak00480
Organism: Mycobacterium saskatchewanense (Prokaryotes > Bacteria > Actinomycetota > Mycobacterium)
Derived from the reference map by orthology, which does not show that the pathway is active here.
Class: Metabolism > Metabolism of other amino acids

Reactions:
* L-Glutamate => gamma-L-Glutamyl-L-cysteine. ATP + L-Glutamate + L-Cysteine <=> ADP + Orthophosphate + gamma-L-Glutamyl-L-cysteine (R00894, EC 6.3.2.2). Catalysed by glutamate---cysteine ligase: egtA (MSAS_31100); glutamate---cysteine ligase / carboxylate-amine ligase: MSAS_57030, MSAS_00130, MSAS_41490.
* 5-Oxoproline => L-Glutamate. ATP + 5-Oxoproline + 2 H2O <=> ADP + Orthophosphate + L-Glutamate (R00251, EC 3.5.2.9). Catalysed by 5-oxoprolinase (ATP-hydrolysing) subunit A: MSAS_29270.
* Glutathione => Cys-Gly + L-Glutamate. Glutathione + H2O <=> Cys-Gly + L-Glutamate (R00494, EC 3.4.19.13). Catalysed by gamma-glutamyltranspeptidase / glutathione hydrolase: ggtA (MSAS_27570).
* Cys-Gly => Glycine + L-Cysteine. Cys-Gly + H2O <=> L-Cysteine + Glycine (R00899, EC 3.4.11.1, 3.4.11.2). Catalysed by leucyl aminopeptidase: pepA_1 (MSAS_11620); aminopeptidase N: pepN (MSAS_16790).
* Glutathione + L-Amino acid => (5-L-Glutamyl)-L-amino acid + Cys-Gly. Glutathione + L-Amino acid <=> Cys-Gly + (5-L-Glutamyl)-L-amino acid (R01262, EC 2.3.2.2). Catalysed by gamma-glutamyltranspeptidase / glutathione hydrolase: ggtA.
* R-S-Glutathione => R-S-Cysteinylglycine + L-Glutamate. R-S-Glutathione + H2O <=> R-S-Cysteinylglycine + L-Glutamate (R03916, EC 2.3.2.2). Catalysed by gamma-glutamyltranspeptidase / glutathione hydrolase: ggtA.
* R-S-Cysteinylglycine => S-Substituted L-cysteine + Glycine. R-S-Cysteinylglycine + H2O <=> S-Substituted L-cysteine + Glycine (R04951, EC 3.4.11.1, 3.4.11.2). Catalysed by leucyl aminopeptidase: pepA_1; aminopeptidase N: pepN.
* NADP+ => NADPH. Isocitrate + NADP+ <=> 2-Oxoglutarate + CO2 + NADPH + H+ (R00267, EC 1.1.1.42). Catalysed by isocitrate dehydrogenase: icd2 (MSAS_47040), icd (MSAS_47050).
* NADP+ => NADPH. 6-Phospho-D-gluconate + NADP+ <=> D-Ribulose 5-phosphate + CO2 + NADPH + H+ (R01528, EC 1.1.1.44). Catalysed by 6-phosphogluconate dehydrogenase: gnd (MSAS_07140), gnd2 (MSAS_21890).
* NADP+ => NADPH. beta-D-Glucose 6-phosphate + NADP+ <=> D-Glucono-1,5-lactone 6-phosphate + NADPH + H+ (R02736, EC 1.1.1.363, 1.1.1.49). Catalysed by glucose-6-phosphate 1-dehydrogenase: zwf2 (MSAS_02170), zwf (MSAS_08860), zwf1 (MSAS_21900).
* Putrescine => Spermidine. S-Adenosylmethioninamine + Putrescine <=> 5'-Methylthioadenosine + Spermidine (R01920, EC 2.5.1.16). Catalysed by spermidine synthase: speE (MSAS_00630).
* Cadaverine => Aminopropylcadaverine. S-Adenosylmethioninamine + Cadaverine <=> 5'-Methylthioadenosine + Aminopropylcadaverine (R08359, EC 2.5.1.16). Catalysed by spermidine synthase: speE.
